Cytoskeleton in muscle cells - Triplophysa rosa
KEGG pathway tros04820
Organism: Triplophysa rosa (Eukaryotes > Animals > Fishes > Cypriniformes)
Projected from a reference pathway through KEGG orthologs, so not all of it need apply to this organism.
Class: Cellular Processes > Cell motility

[Genes]
- ampd2a (130548740): AMP deaminase 2 isoform X1 [K01490; EC 3.5.4.6]
- ampd3a (130553885): AMP deaminase 3 isoform X1 [K01490; EC 3.5.4.6]
- ampd3b (130562427): AMP deaminase 3b isoform X1 [K01490; EC 3.5.4.6]
- ampd1 (130567676): AMP deaminase 1 isoform X1 [K01490; EC 3.5.4.6]
- ampd2b (130568421): AMP deaminase 2 isoform X1 [K01490; EC 3.5.4.6]
- atp1a2a (130555019): sodium/potassium-transporting ATPase subunit alpha-2 [K01539; EC 7.2.2.13]
- atp1b2a (130545141): sodium/potassium-transporting ATPase subunit beta-2a [K01540]
- atp1b1b (130553552): sodium/potassium-transporting ATPase subunit beta-1b [K01540]
- atp1b3a (130554496): sodium/potassium-transporting ATPase subunit beta-3a [K01540]
- atp1b1a (130556499): sodium/potassium-transporting ATPase subunit beta-1a [K01540]
- atp1b4 (130563493): protein ATP1B4 [K01540]
- atp1b3b (130564332): sodium/potassium-transporting ATPase subunit beta-3b [K01540]
- atp1b2b (130570812): sodium/potassium-transporting ATPase subunit beta-2b isoform X1 [K01540]
- eno3 (130545425): beta-enolase [K01689; EC 4.2.1.11]
- eno1b (130556496): enolase 1b, (alpha) [K01689; EC 4.2.1.11]
- eno2 (130566790): gamma-enolase [K01689; EC 4.2.1.11]
- eno1a (130572087): enolase 1a, (alpha) isoform X1 [K01689; EC 4.2.1.11]
- fmn2b (130549763): formin 2 [K02184]
- daam1a (130560149): dishevelled associated activator of morphogenesis [K04512]
- daam1b (130565457): dishevelled associated activator of morphogenesis [K04512]
- thbs3a (130558217): thrombospondin-3a [K04659]
- thbs2a (130558829): thrombospondin-2 [K04659]
- thbs4a (130566409): thrombospondin-4a isoform X1 [K04659]
- thbs2b (130569401): thrombospondin-2 [K04659]
- thbs4b (130570603): thrombospondin-4-B [K04659]
- comp (130571117): cartilage oligomeric matrix protein [K04659]
- dcn (130548107): decorin [K04660]
- lama1 (130546782): laminin, alpha 1/2 [K05637]
- lama2 (130565412): laminin, alpha 1/2 [K05637]
- actb1 (130553659): actin, cytoplasmic 1 [K05692]
- actb2 (130562249): actin, cytoplasmic 2 [K05692]
- vcla (130559177): vinculin [K05700]
- vclb (130568795): vinculin [K05700]
- fn1a (130555747): fibronectin 1a [K05717]
- itgb1a (130547268): integrin beta-1a isoform X1 [K05719]
- 130553838: integrin beta-1-like isoform X1 [K05719]
- 130553840: integrin beta-1-like [K05719]
- myl1 (130555979): myosin light chain 1 [K05738]
- diaph1 (130563535): diaphanous 1 [K05740]
- diaph2 (130563438): diaphanous 2 [K05741]
- diaph3 (130571480): diaphanous 3 [K05745]
- tnnc1a (130545382): troponin C, slow skeletal and cardiac muscles [K05865]
- tnnc1b (130571940): troponin C, slow skeletal and cardiac muscles [K05865]
- sptan1 (130569932): spectrin alpha, non-erythrocytic (fodrin) [K06114]
- sptbn4a (130547788): spectrin beta, non-erythrocytic 1/4/5 [K06115]
- sptbn5 (130560193): spectrin beta, non-erythrocytic 1/4/5 [K06115]
- 130562465: spectrin beta, non-erythrocytic 1/4/5 [K06115]
- sptbn1 (130570950): spectrin beta, non-erythrocytic 1/4/5 [K06115]
- col1a1a (130561512): collagen type I alpha [K06236]
- col1a2 (130567013): collagen type I alpha [K06236]
- col1a1b (130568995): collagen type I alpha [K06236]
- col4a5 (130554178): collagen type IV alpha [K06237]
- col4a2 (130556024): collagen type IV alpha [K06237]
- col4a1 (130556025): collagen type IV alpha [K06237]
- col4a6 (130556946): collagen type IV alpha [K06237]
- col4a3 (130564496): collagen type IV alpha [K06237]
- col4a4 (130564602): collagen type IV alpha [K06237]
- col6a3 (130555355): collagen type VI alpha [K06238]
- col6a4a (130557603): collagen type VI alpha [K06238]
- 130558756: collagen type VI alpha [K06238]
- col6a2 (130571385): collagen type VI alpha [K06238]
- col6a1 (130571439): collagen type VI alpha [K06238]
- agrn (130545424): agrin [K06254]
- hspg2 (130544989): basement membrane-specific heparan sulfate proteoglycan core protein [K06255]
- dag1 (130548518): dystroglycan 1 [K06265]
- tln1 (130545881): talin [K06271]
- tln2b (130551541): talin [K06271]
- tln2a (130554474): talin [K06271]
- zyx (130557927): zyxin [K06273]
- itga2b (130560946): integrin alpha-IIb [K06476]
- itga1 (130545996): LOW QUALITY PROTEIN: integrin alpha-1 [K06480]
- itga2.2 (130545994): integrin alpha-2 [K06481]
- itga3a (130561719): integrin alpha-3 isoform X1 [K06482]
- itga3b (130568777): integrin alpha-3b [K06482]
- itga4 (130556010): integrin alpha-4 [K06483]
- itga5 (130571900): integrin alpha-5 [K06484]
- itga6b (130552605): integrin alpha-6b isoform X1 [K06485]
- itga6a (130555842): integrin alpha-6 isoform X1 [K06485]
- itga6l (130563707): integrin alpha-6 [K06485]
- itgav (130555555): integrin alpha-V [K06487]
- itgb3a (130562007): LOW QUALITY PROTEIN: integrin beta-3a [K06493]
- itgb3b (130568975): integrin beta-3b [K06493]
- itgb4 (130567759): integrin beta-4 isoform X1 [K06525]
- itga7 (130570897): integrin alpha 7 [K06583]
- itga8 (130557761): integrin alpha 8 [K06584]
- itga9 (130559319): integrin alpha 9 [K06585]
- itga10 (130557872): integrin alpha 10 [K06586]
- itga11b (130552057): integrin alpha 11 [K06587]
- itga11a (130557790): integrin alpha 11 [K06587]
- itgb5 (130555447): integrin beta-5 [K06588]
- itgb6 (130571606): integrin beta 6 [K06589]
- itgb7 (130556890): integrin beta 7 [K06590]
- itgb8 (130567398): integrin beta 8 [K06591]
- fbn1 (130562525): fibrillin 1 [K06825]
- nid1a (130559052): nidogen-1 isoform X1 [K06826]
- nid2a (130560479): nidogen-2 isoform X1 [K06826]
- 130570958: nidogen-1-like isoform X1 [K06826]
- dsg2l (130554277): desmoglein 2 [K07597]
- 130560291: desmoglein 2 [K07597]
- dsc2l (130565990): desmocollin 2 [K07601]
- vim (130546916): vimentin [K07606]
- viml (130554761): vimentin [K07606]
- vimr1 (130570317): vimentin [K07606]
- ngs (130547529): desmin [K07610]
- desma (130556023): desmin [K07610]
- desmb (130556273): desmin [K07610]
- lmnl3 (130545027): lamin B [K07611]
- lmnb1 (130545762): lamin B [K07611]
- lmnb2 (130548412): lamin B [K07611]
- bgna (130568086): biglycan [K08118]
- bgnb (130571937): biglycan [K08118]
- col9a1b (130559202): collagen type IX alpha [K08131]
- col9a1c (130566780): collagen type IX alpha [K08131]
- col9a2 (130566828): collagen type IX alpha [K08131]
- col9a1a (130571426): collagen type IX alpha [K08131]
- col9a3 (130571978): collagen type IX alpha [K08131]
- capn3a (130560049): calpain-3 [K08573; EC 3.4.22.54]
- ank2b (130551844): ankyrin-2 [K09255]
- ank2a (130553668): ankyrin-2 [K09255]
- ank3a (130560105): ankyrin-3 [K09259]
- ank3b (130568871): ankyrin-3 [K09259]
- 130557555: tropomyosin 3 [K09290]
- csrp1a (130545536): cysteine and glycine-rich protein [K09377]
- csrp2 (130548009): cysteine and glycine-rich protein [K09377]
- csrp1b (130556304): cysteine and glycine-rich protein [K09377]
- jupb (130566929): junction plakoglobin [K10056]
- jupa (130570973): junction plakoglobin [K10056]
- myl2a (130545502): myosin regulatory light chain 2 [K10351]
- myl2b (130568635): myosin regulatory light chain 2 [K10351]
- myh9a (130556264): myosin heavy chain 9/10/11/14 [K10352]
- myh11a (130556357): myosin heavy chain 9/10/11/14 [K10352]
- myh10 (130556415): myosin heavy chain 9/10/11/14 [K10352]
- myh9b (130561085): myosin heavy chain 9/10/11/14 [K10352]
- capza1a (130557207): F-actin-capping protein subunit alpha-1a [K10364]
- capza1b (130568070): F-actin-capping protein subunit alpha-1b [K10364]
- capzb (130548608): F-actin-capping protein subunit beta isoform X1 [K10365]
- dmd (130552641): dystrophin [K10366]
- tmod1 (130553114): tropomodulin [K10370]
- tmod4 (130557607): tropomodulin [K10370]
- tmod2 (130562905): tropomodulin [K10370]
- tnni4a (130547478): troponin I, slow skeletal muscle [K10371]
- tnni4b.3 (130551705): troponin I, slow skeletal muscle [K10371]
- 130551706: troponin I, slow skeletal muscle [K10371]
- 130551707: troponin I, slow skeletal muscle [K10371]
- tnni1b (130556305): troponin I, slow skeletal muscle [K10371]
- tnni1c (130562575): troponin I, slow skeletal muscle [K10371]
- tnnt1 (130561436): troponin T, slow skeletal muscle [K10372]
- tpm1 (130551508): tropomyosin 1 [K10373]
- tpma (130559010): tropomyosin 1 [K10373]
- tpm3 (130566581): tropomyosin 1 [K10373]
- tpm2 (130546061): tropomyosin 2 [K10374]
- tpm4a (130548954): tropomyosin 4 [K10375]
- tpm4b (130554020): tropomyosin 4 [K10375]
- dspa (130553843): desmoplakin [K10381]
- wu:fi04e12 (130565545): desmoplakin [K10381]
- plecb (130558647): plectin [K10388]
- pleca (130566763): plectin [K10388]
- trim54 (130566044): tripartite motif-containing protein 54 [K10653]
- trim55b (130546826): tripartite motif-containing protein 55 [K10654]
- trim55a (130554062): tripartite motif-containing protein 55 [K10654]
- trim101 (130571872): tripartite motif-containing protein 55 [K10654]
- trim63b (130556001): tripartite motif-containing protein 63 [K10655; EC 2.3.2.27]
- trim63a (130556876): tripartite motif-containing protein 63 [K10655; EC 2.3.2.27]
- tnnc2.1 (130571941): troponin C, skeletal muscle [K12042]
- tnnc2.2 (130572017): troponin C, skeletal muscle [K12042]
- 130559287: troponin I, fast skeletal muscle-like [K12043]
- tnnt2a (130545359): troponin T, cardiac muscle [K12045]
- tnnt2e (130548061): troponin T, cardiac muscle [K12045]
- tnnt2c (130548201): troponin T, cardiac muscle [K12045]
- tnnt2d (130551674): troponin T, cardiac muscle [K12045]
- tnnt2b (130556608): troponin T, cardiac muscle [K12045]
- tnnt3a (130552049): troponin T, fast skeletal muscle [K12046]
- tnnt3b (130553566): troponin T, fast skeletal muscle [K12046]
- acte1 (130551618): actin, alpha cardiac muscle [K12314]
- acta1a (130552467): actin, alpha cardiac muscle [K12314]
- acta1b (130558975): actin, alpha cardiac muscle [K12314]
- actc1b (130559925): actin, alpha cardiac muscle [K12314]
- actc1a (130565510): actin, alpha cardiac muscle [K12314]
- mybpc1 (130547514): myosin-binding protein C, slow-type [K12557]
- mybpc2b (130546696): myosin-binding protein C, fast-type [K12558]
- mybpc2a (130561602): myosin-binding protein C, fast-type [K12558]
- sgcd (130570319): delta-sarcoglycan [K12563]
- sgcg (130565352): gamma-sarcoglycan [K12564]
- sgca (130568996): alpha-sarcoglycan [K12565]
- sgcb (130565828): beta-sarcoglycan [K12566]
- ttn.2 (130555496): titin [K12567; EC 2.7.11.1]
- ttn.1 (130556061): titin [K12567; EC 2.7.11.1]
- mybpc3 (130560798): myosin-binding protein C, cardiac-type [K12568]
- emd (130571805): emerin [K12569]
- lmna (130557584): lamin A/C [K12641]
- pkp2 (130548235): plakophilin 2 [K12642]
- 130570393: myosin regulatory light chain 5 [K12753]
- myl7 (130567947): myosin regulatory light chain 7 [K12754]
- myl9a (130544950): myosin regulatory light chain 9 [K12755]
- myl9b (130556715): myosin regulatory light chain 9 [K12755]
- mylpfa (130561463): fast skeletal myosin light chain 2 [K12758]
- mylpfb (130569095): fast skeletal myosin light chain 2 [K12758]
- elna (130564355): elastin [K14211]
- fhl1b (130546157): four and a half LIM domains protein 1b [K14365]
- fhl1a (130563506): four and a half LIM domains protein 1a isoform X1 [K14365]
- fhl2a (130555279): four and a half LIM domains protein 2a [K14380]
- fhl2b (130557348): four and a half LIM domains protein 2b isoform X1 [K14380]
- 130557744: syndecan-2-B-like [K16336]
- sdc2 (130567207): syndecan-2 [K16336]
- sdc3 (130567234): syndecan 3 [K16337]
- sdc4 (130557070): syndecan 4 [K16338]
- 130559911: thrombospondin-1-like isoform X1 [K16857]
- thbs1b (130565978): thrombospondin-1 [K16857]
- fbln1 (130551577): fibulin 1/2 [K17307]
- fbln2 (130571687): fibulin 1/2 [K17307]
- obscnb (130546883): LOW QUALITY PROTEIN: obscurin [K17531; EC 2.7.11.1]
- obscna (130567940): LOW QUALITY PROTEIN: obscurin [K17531; EC 2.7.11.1]
- neb (130555431): nebulin [K18267]
- syne1b (130560638): nesprin-1 [K19326]
- syne1a (130565855): nesprin-1 [K19326]
- 130548924: SUN domain-containing protein 1/2 [K19347]
- sun2 (130556522): SUN domain-containing protein 1/2 [K19347]
- sun1b (130561197): SUN domain-containing protein 1/2 [K19347]
- sun1a (130569586): SUN domain-containing protein 1/2 [K19347]
- lbr (130565790): Delta14-sterol reductase (lamin-B receptor) [K19532; EC 1.3.1.70]
- col11a1a (130547283): collagen type V/XI/XXIV/XXVII, alpha [K19721]
- col27a1b (130548328): collagen type V/XI/XXIV/XXVII, alpha [K19721]
- si:dkey-61l1.4 (130551284): collagen type V/XI/XXIV/XXVII, alpha [K19721]
- col5a3b (130553073): collagen type V/XI/XXIV/XXVII, alpha [K19721]
- col11a1b (130554941): collagen type V/XI/XXIV/XXVII, alpha [K19721]
- col5a2a (130556065): collagen type V/XI/XXIV/XXVII, alpha [K19721]
- col5a2b (130556449): collagen type V/XI/XXIV/XXVII, alpha [K19721]
- col5a3a (130562074): collagen type V/XI/XXIV/XXVII, alpha [K19721]
- col11a2 (130567357): collagen type V/XI/XXIV/XXVII, alpha [K19721]
- si:ch211-196i2.1 (130569754): collagen type V/XI/XXIV/XXVII, alpha [K19721]
- col27a1a (130569907): collagen type V/XI/XXIV/XXVII, alpha [K19721]
- col5a1 (130569973): collagen type V/XI/XXIV/XXVII, alpha [K19721]
- pdlim5b (130546536): PDZ and LIM domain protein 5b isoform X1 [K19867]
- pdlim5a (130547150): PDZ and LIM domain protein 5a isoform X1 [K19867]
- ldb3a (130559734): LIM domain-binding protein 3a isoform X1 [K19867]
- pdlim7 (130564043): PDZ and LIM domain protein 7 isoform X1 [K19867]
- ldb3b (130568825): LIM domain-binding protein 3b [K19867]
- myot (130551221): myotilin isoform X1 [K19875]
- zmp:0000000930 (130557918): telethonin [K19879]
- tcap (130561703): telethonin [K19879]
- actn3b (130557493): alpha-actinin-3b [K21073]
- actn2b (130560417): alpha-actinin-2b isoform X1 [K21073]
- 130568973: alpha-actinin-2-like isoform X1 [K21073]
- actn3a (130570356): alpha-actinin-3a [K21073]
- ankrd1a (130560491): ankyrin repeat domain-containing protein 1 [K21433]
- ankrd1b (130569191): ankyrin repeat domain-containing protein 1b [K21433]
- syne3 (130560693): nesprin-3 [K21761]
- 130550150: myopalladin [K22028]
- lmod2b (130548193): leiomodin [K22030]
- lmod1b (130571621): leiomodin [K22030]
- lmod3 (130571763): leiomodin [K22030]
- sspn (130562833): sarcospan [K22194]
- fbn3 (130548678): fibrillin 2/3 [K23342]
- pdlim3a (130553371): PDZ and LIM domain protein 3a [K23353]
- pdlim1 (130559100): PDZ and LIM domain protein 1 [K23353]
- pdlim3b (130564173): PDZ and LIM domain protein 3b isoform X1 [K23353]
- pdlim2 (130568215): PDZ and LIM domain protein 2 [K23353]
- 130571663: PDZ and LIM domain protein 4-like [K23353]
- sptbn2 (130565635): spectrin beta, non-erythrocytic 2 [K23932]
- fmnl3 (130544994): formic-like protein [K23957]
- fmnl1b (130546867): formic-like protein [K23957]
- fmnl2a (130555382): formic-like protein [K23957]
- fmnl2b (130557108): formic-like protein [K23957]
- fmnl1a (130561909): formic-like protein [K23957]
- inf2 (130559974): inverted formin-2 [K23958]
- snta1 (130557044): alpha-syntrophin [K24063]
- sntb2 (130552181): beta-syntrophin [K24064]
- sntb1 (130558500): beta-syntrophin [K24064]
- 130558934: synaptopodin-2 [K24066]
- myh7bb (130545247): myosin heavy chain 1/2/3/4/8/13/7B/15 [K24220]
- 130546379: myosin heavy chain 1/2/3/4/8/13/7B/15 [K24220]
- 130548952: myosin heavy chain 1/2/3/4/8/13/7B/15 [K24220]
- myhb (130556935): myosin heavy chain 1/2/3/4/8/13/7B/15 [K24220]
- myh7ba (130571563): myosin heavy chain 1/2/3/4/8/13/7B/15 [K24220]
- fhl3a (130558309): four and a half LIM domains protein 3 [K24414]
- nrap (130569666): nebulin-related-anchoring protein [K24421]
- mybpha (130545601): myosin binding protein Ha isoform X1 [K24494]
- mybphb (130557217): myosin binding protein Hb isoform X1 [K24494]
- myom1a (130555129): myomesin 1a (skelemin) isoform X1 [K24495]
- myom1b (130555978): myomesin-1 isoform X1 [K24495]
- myom3 (130558507): myomesin-3 [K24495]
- myom2b (130559534): myomesin-2 [K24495]
- myom2a (130571543): myomesin-2 isoform X1 [K24495]
- 130549371: nebulette-like [K25865]
- dtna (130547428): dystrobrevin alpha [K26998]
- sgce (130567273): epsilon-sarcoglycan [K27061]
- 130552534: zeta-sarcoglycan [K27062]
- xirp1 (130554930): xin actin-binding repeat-containing protein [K27381]
- xirp2b (130555815): xin actin-binding repeat-containing protein [K27381]
- xirp2a (130556753): xin actin-binding repeat-containing protein [K27381]
- ckma (130549049): creatine kinase, muscle a [K27382; EC 2.7.3.2]
- zgc:172076 (130559839): zgc:172076 [K27382; EC 2.7.3.2]
- ckmb (130565182): creatine kinase, muscle b [K27382; EC 2.7.3.2]
- flncb (130547764): filamin-C [K27393]
- flnca (130552112): filamin-C [K27393]
- 130548545: transmembrane protein 43 [K27488]
